beta-Alanine metabolism - Mangifera indica (mango)
KEGG pathway minc00410
Organism: Mangifera indica (mango) (Eukaryotes > Plants > Eudicots > Sumac family)
Projected from a reference pathway through KEGG orthologs, so not all of it need apply to this organism.
Class: Metabolism > Metabolism of other amino acids

Pyrimidine degradation, uracil => beta-alanine, thymine => 3-aminoisobutanoate (module M00046, complete in this genome)
(1) Uracil <=> 5,6-Dihydrouracil. 5,6-Dihydrouracil + NADP+ <=> Uracil + NADPH + H+ (R00978, EC 1.3.1.2). Catalysed by dihydropyrimidine dehydrogenase (NADP+): 123195509, 123204472.
(2) 5,6-Dihydrouracil <=> 3-Ureidopropionate. 5,6-Dihydrouracil + H2O <=> 3-Ureidopropionate (R02269, EC 3.5.2.2). Catalysed by dihydropyrimidinase: 123209383, 123209384.
(3) 3-Ureidopropionate <=> beta-Alanine. 3-Ureidopropionate + H2O <=> beta-Alanine + CO2 + Ammonia (R00905, EC 3.5.1.6). Catalysed by beta-ureidopropionase: 123212763.
(4) New starting compound: Thymine => (R)-5,6-Dihydrothymine. (R)-5,6-Dihydrothymine + NADP+ <=> Thymine + NADPH + H+ (R01415, EC 1.3.1.2). Catalysed by dihydropyrimidine dehydrogenase (NADP+): 123195509, 123204472.
(5) (R)-5,6-Dihydrothymine => (R)-3-Ureidoisobutyrate. (R)-5,6-Dihydrothymine + H2O <=> (R)-3-Ureidoisobutyrate (R03055, EC 3.5.2.2). Catalysed by dihydropyrimidinase: 123209383, 123209384.
(6) (R)-3-Ureidoisobutyrate => (R)-3-Amino-2-methylpropanoate. (R)-3-Ureidoisobutyrate + H2O <=> (R)-3-Amino-2-methylpropanoate + CO2 + Ammonia (R04666, EC 3.5.1.6). Catalysed by beta-ureidopropionase: 123212763.

Malonate semialdehyde pathway, propanoyl-CoA => acetyl-CoA (module M00013, partly present)
(1) Propanoyl-CoA <=> Propenoyl-CoA. Propanoyl-CoA + Oxygen <=> Propenoyl-CoA + Hydrogen peroxide (R12356, EC 1.3.3.6). Catalysed by acyl-CoA oxidase: 123196764, 123197023, 123199065, 123211250, 123228072.
(2) Propenoyl-CoA <=> 3-Hydroxypropionyl-CoA. 3-Hydroxypropionyl-CoA <=> Propenoyl-CoA + H2O (R03045, EC 4.2.1.17). Catalysed by enoyl-CoA hydratase: 123221752.
(3) 3-Hydroxypropionyl-CoA <=> 3-Hydroxypropanoate. 3-Hydroxypropanoate + CoA <=> 3-Hydroxypropionyl-CoA + H2O (R03158, EC 3.1.2.4). Catalysed by 3-hydroxyisobutyryl-CoA hydrolase: 123194051, 123194788, 123194790, 123200011, 123201177, 123207838, 123215831, 123216195, 123217672.
(4) 3-Hydroxypropanoate <=> 3-Oxopropanoate. 3-Hydroxypropanoate + NAD+ <=> 3-Oxopropanoate + NADH + H+ (R01608, EC 1.1.1.59). Catalysed by 3-hydroxyisobutyrate/3-hydroxypropionate dehydrogenase: 123205321, 123227250.
(5) 3-Oxopropanoate => Acetyl-CoA. 3-Oxopropanoate + CoA + NAD+ <=> Acetyl-CoA + CO2 + NADH + H+ (R00705, EC 1.2.1.18, 1.2.1.27). Catalysed by malonate-semialdehyde dehydrogenase (acetylating) / methylmalonate-semialdehyde dehydrogenase: 123221888, 123225747, 123227442, 123227505. Alternatively: 3-Oxopropanoate + CoA + NADP+ <=> Acetyl-CoA + CO2 + NADPH + H+ (R00706, EC 1.2.1.18). Catalysed by malonate-semialdehyde dehydrogenase (acetylating) / methylmalonate-semialdehyde dehydrogenase: 123221888, 123225747, 123227442, 123227505.

Further reactions
  beta-Alanine => Pantothenate. ATP + (R)-Pantoate + beta-Alanine <=> AMP + Diphosphate + Pantothenate (R02473, EC 6.3.2.1). Catalysed by pantoate--beta-alanine ligase: 123216531.
  L-Aspartate => beta-Alanine. L-Aspartate <=> beta-Alanine + CO2 (R00489, EC 4.1.1.15). Catalysed by glutamate decarboxylase: 123196666, 123216180, 123224681.
  Malonyl-CoA => Acetyl-CoA. Malonyl-CoA <=> Acetyl-CoA + CO2 (R00233, EC 4.1.1.9). Catalysed by malonyl-CoA decarboxylase: 123218679.
  Spermine => Spermidine + 3-Aminopropanal. Spermine + Oxygen + H2O <=> Spermidine + 3-Aminopropanal + Hydrogen peroxide (R09076, EC 1.5.3.16, 1.5.3.17). Catalysed by spermine oxidase: 123195004, 123200116; polyamine oxidase: 123214701, 123216463; polyamine oxidase: 123207207, 123207209, 123216015, 123224129, 123224436, 123226440.
  3-Aminopropanal => beta-Alanine. 3-Aminopropanal + NAD+ + H2O <=> beta-Alanine + NADH + H+ (R00904, EC 1.2.1.3). Catalysed by aldehyde dehydrogenase (NAD+): 123202741, 123206924, 123207162, 123207335, 123212096, 123212739, 123217511, 123224790, 123225366, 123227700, 123229225; aldehyde dehydrogenase family 7 member A1: 123211867, 123218758.
  Spermidine => 1,3-Diaminopropane + 4-Aminobutyraldehyde. Spermidine + Oxygen + H2O <=> 1,3-Diaminopropane + 4-Aminobutyraldehyde + Hydrogen peroxide (R01914, EC 1.5.3.14). Catalysed by polyamine oxidase: 123214701, 123216463.
  4-Aminobutyraldehyde => 4-Aminobutanoate. 4-Aminobutyraldehyde + NAD+ + H2O <=> 4-Aminobutanoate + NADH + H+ (R02549, EC 1.2.1.3). Catalysed by aldehyde dehydrogenase (NAD+): 123202741, 123206924, 123207162, 123207335, 123212096, 123212739, 123217511, 123224790, 123225366, 123227700, 123229225; aldehyde dehydrogenase family 7 member A1: 123211867, 123218758.
  1,3-Diaminopropane => 3-Aminopropanal. 1,3-Diaminopropane + Oxygen + H2O <=> 3-Aminopropanal + Ammonia + Hydrogen peroxide (R03139, EC 1.4.3.21). Catalysed by primary-amine oxidase: 123210564, 123211544, 123211846, 123213509, 123216297.
  Spermidine => 3-Aminopropanal. Spermidine + Oxygen + H2O <=> Putrescine + 3-Aminopropanal + Hydrogen peroxide (R09077, EC 1.5.3.17). Catalysed by polyamine oxidase: 123207207, 123207209, 123216015, 123224129, 123224436, 123226440.

Modules complete in this genome
  Pyrimidine degradation, uracil => beta-alanine, thymine => 3-aminoisobutanoate (M00046)
